Organism: Cucumis sativus L.
Source: MapMan bin assignment (PLAZA 5.0)

Genes assigned to this bin (1):
- CsaV3_1G005900

MapMan bin: RNA biosynthesis > RNA polymerase II-dependent transcription > transcription elongation > PAF1C transcription initiation and elongation complex > component VIP4/LEO1
Identifier: 15.3.5.1.2
Parent bin: RNA biosynthesis > RNA polymerase II-dependent transcription > transcription elongation > PAF1C transcription initiation and elongation complex
